MapMan bin: Coenzyme metabolism > iron-sulfur cluster assembly machinery > mitochondrial ISC system > export machinery > transport protein (ATM)
Species: Cardamine hirsuta
Database: MapMan bin assignment (PLAZA 5.0)
Identifier: 7.11.2.3.1
Parent bin: Coenzyme metabolism > iron-sulfur cluster assembly machinery > mitochondrial ISC system > export machinery

Genes assigned to this bin (2):
- CARHR272070
- CARHR236410
